A KEGG organism pathway
Organism: Paracoccus kondratievae (Prokaryotes > Bacteria > Alphaproteobacteria > Paracoccus)
Projected from a reference pathway through KEGG orthologs, so not all of it need apply to this organism.

Reactions
- Palmitoyl-CoA => Hexadecanoic acid. Palmitoyl-CoA + H2O <=> CoA + Hexadecanoic acid (R01274, EC 3.1.2.2, 3.1.2.-). Catalysed by acyl-CoA thioesterase I: F8A10_01935.

The pathway described above: Biosynthesis of unsaturated fatty acids - Paracoccus kondratievae
KEGG pathway pkd01040
Class: Metabolism > Lipid metabolism
